Pathway: Carbapenem biosynthesis - Legionella fallonii
KEGG pathway lfa00332
Organism: Legionella fallonii (Prokaryotes > Bacteria > other Gammaproteobacteria > Legionella)
Projected from a reference pathway through KEGG orthologs, so not all of it need apply to this organism.
Class: Metabolism > Biosynthesis of other secondary metabolites

Carbapenems are broad-spectrum beta-lactam antibiotics, which are often considered as the antibiotics of last resort. A naturally occurring carbapenem, thienamycin, was first discovered in Streptomyces cattleya. This diagram shows how a simple carbapenem, carbapenem-3-carboxylate, is synthesized from malonyl-CoA and pyrroline-5-carboxylate. For structurally complex carbapenems, such as thienamycin, olivanic acid, epi-thienamycin and carbapenems of the OA-6129 group, uncertainty remains about the mechanism and timing for the inversion of the C-5 carbapenam bridgehead, the desaturation of the C-2/C-3 bond and the attachment of the C-2 and C-6 side chains.

## Reactions
- L-Glutamate => L-Glutamyl 5-phosphate. ATP + L-Glutamate <=> ADP + L-Glutamyl 5-phosphate (R00239, EC 2.7.2.11). Catalysed by glutamate 5-kinase: proB (LFA_1068).
- L-Glutamyl 5-phosphate => L-Glutamate 5-semialdehyde. L-Glutamate 5-semialdehyde + Orthophosphate + NADP+ <=> L-Glutamyl 5-phosphate + NADPH + H+ (R03313, EC 1.2.1.41). Catalysed by glutamate-5-semialdehyde dehydrogenase: proA (LFA_1069).
